Organism: Rattus norvegicus (translated from human by orthology)
Evidence: text mining, prediction, high-throughput screens or automatic expansion of pathway diagrams; not curated as such by hand

Text-mined or predicted regulation:
1. Transcription factors without a cited paper, each regulates transcription of [this gene product]: A0A8I5ZMQ8, E2f4, Ets1, Fos, Foxp1, Mitf, Tfap2c [PAZAR, DoRothEA confidence D]; A0A8I5ZPH2, Irf2, Tfdp1, Zfx [ReMap, DoRothEA confidence D]; A6K7B1, A6KID6, Bhlhe40, Ep300, Fosl2, Hnf4a, Jund, Rxra, Sp1 [ENCODE-distal]; Foxa1 [ENCODE-distal, PAZAR, DoRothEA confidence D]

Target: Gmps
Identifier: A0A096MJ75